16S rRNA modification in Croceimicrobium hydrocarbonivorans A20-9

Genome GCF_014524565.1 (Bacteroidota); 10 of 16 orthologous groups present.

- RsmA, 16S rRNA A1518 and A1519 N6-dimethyltransferase RsmA/KsgA/DIM1 (COG0030; EC 2.1.1.182): H4K34_RS00870 (WP_210758950.1, 253 aa)
- RsmB, 16S rRNA C967 or C1407 C5-methylase, RsmB/RsmF family (COG0144; EC 2.1.1.176): H4K34_RS00340 (WP_210758846.1, 403 aa)
- RsmD, 16S rRNA G966 N2-methylase RsmD (COG0742; EC 2.1.1.171): H4K34_RS13660 (WP_210757947.1, 184 aa), H4K34_RS15640 (WP_210758324.1, 402 aa)
- RsmE, 16S rRNA U1498 N3-methylase RsmE (COG1385; EC 2.1.1.193): H4K34_RS15655 (WP_210758327.1, 233 aa)
- RsmG, 16S rRNA G527 N7-methylase RsmG (COG0357; EC 2.1.1.170): H4K34_RS04215 (WP_210759585.1, 206 aa)
- RmsH, 16S rRNA C1402 N4-methylase RsmH (COG0275; EC 2.1.1.199): H4K34_RS05865 (WP_210759893.1, 300 aa)
- RsmI, 16S rRNA C1402 (ribose-2'-O) methylase RsmI (COG0313; EC 2.1.1.198): H4K34_RS00025 (WP_210758788.1, 241 aa), H4K34_RS09905 (WP_210757262.1, 224 aa)
- RimM, 16S rRNA maturation factor RimM (COG0806): H4K34_RS13565 (WP_210757930.1, 177 aa)
- RsuA, 16S rRNA U516 or 23S rRNA U2605 pseudouridylate synthase RsuA (COG1187; EC 5.4.99.19): H4K34_RS06175 (WP_210759951.1, 296 aa)
- YbeY, 16S rRNA maturation RNase YbeY (COG0319): H4K34_RS08380 (WP_210760372.1, 140 aa)
Not found in this genome: RsmC (COG2813), IMP4 (COG2136), Nop10 (COG2260), Tsr3 (COG2042), GAR1 (COG3277), RlmE (COG0293)
